UDP-alpha-D-xylose biosynthesis in Gossypium trilobum

Class: Nucleotide-sugar biosynthesis. Proteins placed by automatic annotation (unreviewed entries).

Sub-pathway: UDP-alpha-D-xylose from UDP-alpha-D-glucuronate
Step 1 of 1: UDP-glucuronate decarboxylase (EC 4.1.1.35). Genes: Gotri_018280 (A0A7J9E9F3), Gotri_007990 (A0A7J9EHY3), Gotri_009706 (A0A7J9EN91), Gotri_004846 (A0A7J9F6J2), Gotri_002415 (A0A7J9F8F7)
  UDP-alpha-D-glucuronate + H(+) = UDP-alpha-D-xylose + CO2 [RHEA:23916]

Not placed at a step:
Other members. Genes: Gotri_023382 (A0A7J9DIV2), Gotri_012442 (A0A7J9DQQ9), Gotri_014164 (A0A7J9DVU3), Gotri_011711 (A0A7J9EUP4)
